Organism: Catharus fuscescens. Proteins placed by automatic annotation (unreviewed entries).

Member: UTP--glucose-1-phosphate uridylyltransferase (EC 2.7.7.9). Genes: Ugp2 (CATFUS_R07841, A0A7L2CUQ5)
  alpha-D-glucose 1-phosphate + UTP + H(+) = UDP-alpha-D-glucose + diphosphate [RHEA:19889]

Pathway: glycogen biosynthesis (glycan biosynthesis) in Catharus fuscescens.
